2-deoxy-D-ribose 1-phosphate degradation in Pontibacter qinzhouensis

Class: Carbohydrate degradation. Proteins placed by automatic annotation (unreviewed entries).

Sub-pathway: D-glyceraldehyde 3-phosphate and acetaldehyde from 2-deoxy-alpha-D-ribose 1-phosphate
Step 2 of 2: deoxyribose-phosphate aldolase (EC 4.1.2.4). Genes: deoC (FVR03_04245, A0A5C8K9V8)
  2-deoxy-D-ribose 5-phosphate = D-glyceraldehyde 3-phosphate + acetaldehyde [RHEA:12821]
